NAD Metabolism in Paracoccus isoporae DSM 22220
Subsystem of EMBL GEMs Paracoccus isoporae DSM 22220, a genome-scale metabolic model of Paracoccus isoporae DSM 22220. It holds 3 reactions and 3 genes.
The model file names no subsystems; reactions are grouped by the subsystem or pathway that their identifiers have in BiGG, VMH, KEGG or MetaCyc, so a group may be only a fragment of its pathway.

1. Nicotinate-mononucleotide adenylyltransferase (NADS2), EC 6.3.5.1
   ATP + Deamino-NAD+ + L-Glutamine + H2O → AMP + L-Glutamate + H+ + NAD+ + Diphosphate  (cytosol)
   Genes: WP_090524653.1

2. Nicotinamide ribonucleotide phosphohydrolase (NMNHYD), EC 3.1.3.5
   H2O + NMN → Phosphate + N Ribosylnicotinamide C11H15N2O5  (cytosol)
   Genes: WP_090524819.1

3. Purine nucleoside phosphorylase (PNP), EC 2.4.2.1
   Phosphate + N Ribosylnicotinamide C11H15N2O5 ⇌ H+ + Nicotinamide + Alpha-D-Ribose 1-phosphate  (cytosol)
   Genes: WP_090520125.1

Genes: WP_090524653.1, WP_090524819.1, WP_090520125.1